Organism: Mesosutterella multiformis. Proteins placed by automatic annotation (unreviewed entries).

Sub-pathway: 7,8-dihydrofolate from 2-amino-4-hydroxy-6-hydroxymethyl-7,8-dihydropteridine diphosphate and 4-aminobenzoate
Step 1 of 2: dihydropteroate synthase (EC 2.5.1.15). Genes: MESMUL_09160 (A0A388SB58)
  (7,8-dihydropterin-6-yl)methyl diphosphate + 4-aminobenzoate = 7,8-dihydropteroate + diphosphate [RHEA:19949]
Step 2 of 2: tetrahydrofolate synthase (EC 6.3.2.17); dihydrofolate synthase (EC 6.3.2.12). Genes: folC (MESMUL_00890, A0A388S900)
  (6S)-5,6,7,8-tetrahydrofolyl-(gamma-L-Glu)(n) + L-glutamate + ATP = (6S)-5,6,7,8-tetrahydrofolyl-(gamma-L-Glu)(n+1) + ADP + phosphate + H(+) [RHEA:10580]
  7,8-dihydropteroate + L-glutamate + ATP = 7,8-dihydrofolate + ADP + phosphate + H(+) [RHEA:23584]
  (6R)-5,10-methylenetetrahydrofolyl-(gamma-L-Glu)(n) + L-glutamate + ATP = (6R)-5,10-methylenetetrahydrofolyl-(gamma-L-Glu)(n+1) + ADP + phosphate + H(+) [RHEA:51912]
  10-formyltetrahydrofolyl-(gamma-L-Glu)(n) + L-glutamate + ATP = 10-formyltetrahydrofolyl-(gamma-L-Glu)(n+1) + ADP + phosphate + H(+) [RHEA:51904]

Sub-pathway: 5,6,7,8-tetrahydrofolate from 7,8-dihydrofolate
Step 1 of 1: dihydrofolate reductase (EC 1.5.1.3). Genes: folA (MESMUL_12610, A0A388SC50)
  (6S)-5,6,7,8-tetrahydrofolate + NADP(+) = 7,8-dihydrofolate + NADPH + H(+) [RHEA:15009]

Not placed at a step:
Other members. Genes: MESMUL_03680 (A0A388SE82)

Pathway: tetrahydrofolate biosynthesis (cofactor biosynthesis) in Mesosutterella multiformis.
